A KEGG organism pathway
Organism: Thiomicrolovo zhangzhouensis (Prokaryotes > Bacteria > Campylobacterota > Thiomicrolovo)
The steps and any description are KEGG's general ones. This genome's genes are matched to them by orthology.
Only part of this genome's gene assignments is listed here.

## Genes
* eno (WCX18_00965): enolase 1/2/3 [K01689; EC 4.2.1.11]
* rho (WCX18_02695): transcription termination factor Rho [K03628]
* recQ (WCX18_00110): ATP-dependent DNA helicase RecQ [K03654; EC 5.6.2.4]
* dnaK (WCX18_08550): molecular chaperone DnaK [K04043]
* groL (WCX18_09670): chaperonin GroEL [K04077; EC 5.6.1.7]
* WCX18_10575: DEAD/DEAH box helicase [K05592; EC 5.6.2.7]
* WCX18_08325: RNA pyrophosphohydrolase [K08311; EC 3.6.1.-]
* WCX18_09155: DEAD/DEAH box helicase [K11927; EC 5.6.2.7]
* rny (WCX18_03845): ribonucrease Y [K18682; EC 3.1.-.-]
* ppk2 (WCX18_05840): polyphosphate kinase [K22468; EC 2.7.4.34]
* ppk2 (WCX18_07140): polyphosphate kinase [K22468; EC 2.7.4.34]

Name of this pathway: RNA degradation - Thiomicrolovo zhangzhouensis
KEGG pathway tzh03018
Class: Genetic Information Processing > Folding, sorting and degradation

The correct processing, quality control and turnover of cellular RNA molecules are critical to many aspects in the expression of genetic information. In eukaryotes, two major pathways of mRNA decay exist and both pathways are initiated by poly(A) shortening of the mRNA. In the 5' to 3' pathway, this is followed by decapping which then permits the 5' to 3' exonucleolytic degradation of transcripts. In the 3' to 5' pathway, the exosome, a large multisubunit complex, plays a key role. The exosome exists in archaeal cells, too. In bacteria, endoribonuclease E, a key enzyme involved in RNA decay and processing, organizes a protein complex called degradosome. RNase E or R interacts with the phosphate-dependent exoribonuclease polynucleotide phosphorylase, DEAD-box helicases, and additional factors in the RNA-degrading complex.
